Pathway: Nitrogen metabolism - Microbacterium oryzae
KEGG pathway moj00910
Organism: Microbacterium oryzae (Prokaryotes > Bacteria > Actinomycetota > Microbacterium)
Derived from the reference map by orthology, which does not show that the pathway is active here.
Class: Metabolism > Energy metabolism

Reactions:
* Nitrite => Ammonia. Ammonia + 3 NAD+ + 2 H2O <=> Nitrite + 3 NADH + 3 H+ (R00787, EC 1.7.1.15). Catalysed by nitrite reductase (NADH) large subunit: D7D94_02220; nitrite reductase (NADH) small subunit: nirD (D7D94_02225).
* Ammonia => L-Glutamine. ATP + L-Glutamate + Ammonia <=> ADP + Orthophosphate + L-Glutamine (R00253, EC 6.3.1.2). Catalysed by glutamine synthetase: D7D94_02030, glnA (D7D94_02045).
* L-Glutamate <=> Ammonia. L-Glutamate + NADP+ + H2O <=> 2-Oxoglutarate + Ammonia + NADPH + H+ (R00248, EC 1.4.1.13, 1.4.1.4). Catalysed by glutamate dehydrogenase (NADP+): D7D94_04835; glutamate synthase (NADPH) large chain: D7D94_03780; glutamate synthase (NADPH) small chain: D7D94_03775.
* L-Glutamine => L-Glutamate. 2 L-Glutamate + NADP+ <=> L-Glutamine + 2-Oxoglutarate + NADPH + H+ (R00114, EC 1.4.1.13). Catalysed by glutamate synthase (NADPH) large chain: D7D94_03780; glutamate synthase (NADPH) small chain: D7D94_03775.
* CO2 => HCO3-. HCO3- + H+ <=> CO2 + H2O (R10092, EC 4.2.1.1). Catalysed by carbonic anhydrase: D7D94_01285.
* 2-Nitropropane => Nitrite. Ethylnitronate + Oxygen + Reduced FMN <=> Acetaldehyde + Nitrite + FMN + H2O (R00025, EC 1.13.12.16). Catalysed by nitronate monooxygenase: D7D94_04850.
